A KEGG organism pathway
Organism: Bemisia tabaci (sweet potato whitefly) (Eukaryotes > Animals > Insects > other Insecta)
The steps and any description are KEGG's general ones. This genome's genes are matched to them by orthology.

[Interactions and regulation (reference wiring, genes placed by orthology)]
109034077 [TRHR] activates Galphaq group (Galphaq, Gbeta13F, Gbeta5, Ggamma30A, 109032021 [GNG12]).
Galphaq group activates norpA/Plc21C.
Urodilatin activates 109038378 [NPR1]/109044685 [NPR1].
109038378 [NPR1]/109044685 [NPR1] activates 3',5'-Cyclic GMP.
3',5'-Cyclic GMP activates for/109030563 [PRKG1].
109043317 [GNRHR] activates Galphaq group and Galphas group (Galphas, Gbeta13F, Gbeta5, Ggamma30A, 109032021 [GNG12]).
Galphas group activates rut group (rut, Ac76E, Ac3, Ac78C, Ac13E, 109042497 [ADCY5]).
rut group activates 3',5'-Cyclic AMP.
3',5'-Cyclic AMP activates Pka-C1.
109030914 [CRHR1] activates Galphaq group, Galphai group (Galphai, Galphao, Gbeta13F, Gbeta5, Ggamma30A, 109032021 [GNG12]) and Galphas group.
Galphai group inhibits rut group.
L-Noradrenaline/L-Adrenaline activates 109033396 [ADRA1A] and 109040921 [ADRB3].
109040921 [ADRB3] activates Galphas group and Galphai group.
109033396 [ADRA1A] activates Galphaq group.
109036100 [HCRTR2] activates Galphaq group and Galphas group.
Dopamine activates 109044451 [DRD1], 109039449 [DRD2] and the complex of 109044451 [DRD1] + 109039449 [DRD2].
109039449 [DRD2] activates Galphai group.
109044451 [DRD1] activates Galphas group.
109044451 [DRD1] activates Galphaq group.
109044451 [DRD1] binds 109039449 [DRD2].
Galphai group activates Nos.
chico activates Pi3K92E/Pi3K21B.
hop activates Stat92E.
3',5'-Cyclic AMP activates Epac.
cta group (cta, Gbeta13F, Gbeta5, Ggamma30A, 109032021 [GNG12]) activates 109032449 [RHOA]/109040974 [RHOA].
Src64B activates Pi3K92E/Pi3K21B.
109029624 [PTH1R] activates Galphaq group and Galphas group.

[Genes]
Pi3K92E (109034225): LOW QUALITY PROTEIN: phosphatidylinositol 4,5-bisphosphate 3-kinase catalytic subunit delta isoform [K00922; EC 2.7.1.153]
Pi3K21B (109032766): uncharacterized protein LOC109032766 [K02649]
109033396: adrenergic receptor alpha-1A [K04135]
109040921: adrenergic receptor beta-3 [K04143]
109044451: dopamine receptor D1 [K04144]
109039449: G-protein coupled receptor moody [K04145]
109036100: hypocretin (orexin) receptor 2 [K04239]
109043317: gonadotropin-releasing hormone receptor [K04280]
109034077: thyrotropin-releasing hormone receptor [K04282]
Pka-C1 (109040726): cAMP-dependent protein kinase catalytic subunit [K04345; EC 2.7.11.11]
cta (109044576): guanine nucleotide-binding protein subunit alpha-12 [K04346]
109032021: guanine nucleotide-binding protein G(I)/G(S)/G(O) subunit gamma-12 [K04347]
Epac (109044228): rap guanine nucleotide exchange factor 4 [K04351]
hop (109033753): tyrosine-protein kinase hopscotch [K04447; EC 2.7.10.2]
109032449: ras-like GTP-binding protein Rho1 [K04513]
109040974: ras-like GTP-binding protein Rho1 [K04513]
109038563: LIRP-like [K04526]
Galphao (109038493): guanine nucleotide-binding protein G(o) subunit alpha [K04534]
Gbeta13F (109036618): guanine nucleotide-binding protein G(I)/G(S)/G(T) subunit beta-1 [K04536]
Gbeta5 (109042312): guanine nucleotide-binding protein subunit beta-5 [K04539]
Ggamma30A (109032489): guanine nucleotide-binding protein G(I)/G(S)/G(O) subunit gamma-13 [K04547]
109030914: corticotropin releasing hormone receptor 1 [K04578]
109029624: parathyroid hormone receptor 1 [K04585]
Galphai (109038871): guanine nucleotide-binding protein G(i) subunit alpha [K04630]
Galphas (109042160): guanine nucleotide-binding protein G(s) subunit alpha [K04632]
Galphaq (109037020): guanine nucleotide-binding protein G(q) subunit alpha [K04634]
sax (109032701): activin receptor type-1 [K04675; EC 2.7.11.30]
109031136: protein mothers against dpp-like [K04676]
109040806: protein mothers against dpp-like [K04676]
109043424: protein mothers against dpp-like [K04676]
Src64B (109043668): tyrosine-protein kinase Src64B [K05704; EC 2.7.10.2]
norpA (109033056): 1-phosphatidylinositol 4,5-bisphosphate phosphodiesterase [K05858; EC 3.1.4.11]
Plc21C (109036382): 1-phosphatidylinositol 4,5-bisphosphate phosphodiesterase classes I and II [K05858; EC 3.1.4.11]
109042188: adiponectin receptor [K07297]
Lkb1 (109036022): serine/threonine-protein kinase STK11-like [K07298; EC 2.7.11.1]
109040514: serine/threonine-protein kinase STK11-like [K07298; EC 2.7.11.1]
109030563: cGMP-dependent protein kinase, isozyme 1-like [K07376; EC 2.7.11.12]
for (109043112): cGMP-dependent protein kinase, isozyme 2 forms cD5/T2 isoform X1 [K07376; EC 2.7.11.12]
rut (109030117): Ca(2+)/calmodulin-responsive adenylate cyclase isoform X1 [K08041; EC 4.6.1.1]
Ac76E (109030143): adenylate cyclase type 2 [K08042; EC 4.6.1.1]
Ac3 (109035248): adenylate cyclase type 3 [K08043; EC 4.6.1.1]
109042497: adenylate cyclase type 5 isoform X1 [K08045; EC 4.6.1.1]
Ac78C (109032361): adenylate cyclase type 8-like isoform X1 [K08048; EC 4.6.1.1]
Ac13E (109032478): adenylate cyclase type 9 [K08049; EC 4.6.1.1]
kar (109043617): MFS transporter, MCT family, solute carrier family 16 (monocarboxylic acid transporters), member 10 [K08187]
Stat92E (109041216): signal transducer and activator of transcription 5B isoform X1 [K11224]
109038378: atrial natriuretic peptide receptor 1 [K12323; EC 4.6.1.2]
109044685: atrial natriuretic peptide receptor 1 isoform X1 [K12323; EC 4.6.1.2]
Nos (109031807): nitric oxide synthase, salivary gland isoform X1 [K13240; EC 1.14.13.39]
109034882: bone morphogenetic protein receptor type-1B-like [K13578; EC 2.7.11.30]
109034902: bone morphogenetic protein receptor type-1B-like isoform X1 [K13578; EC 2.7.11.30]
chico (109033713): insulin receptor substrate 1 [K16172]

Name of this pathway: Hormone signaling - Bemisia tabaci (sweet potato whitefly)
KEGG pathway btab04081
Class: Environmental Information Processing > Signaling molecules and interaction
